One subsystem of EMBL GEMs Sphingomonas koreensis ABOJV, a genome-scale metabolic model of Sphingomonas koreensis ABOJV: 23 reactions and 24 genes.
The model file names no subsystems; reactions are grouped by the subsystem or pathway that their identifiers have in BiGG, VMH, KEGG or MetaCyc, so a group may be only a fragment of its pathway.

1. Adenylosuccinate synthase, EC 6.3.4.4
   L-Aspartate + GTP + IMP → N6-(1,2-Dicarboxyethyl)-AMP + GDP + 2 H+ + Phosphate  (cytosol)
   Genes: BRX40_RS04800 [WP_075150838_1]

2. Adenylsuccinate lyase, EC 4.3.2.2
   N6-(1,2-Dicarboxyethyl)-AMP ⇌ AMP + Fumarate  (cytosol)
   Genes: purB [WP_075152845_1]

3. Adenylosuccinate lyase, EC 4.3.2.2
   (S)-2-[5-Amino-1-(5-phospho-D-ribosyl)imidazole-4-carboxamido]succinate ⇌ 5-Amino-1-(5-Phospho-D-ribosyl)imidazole-4-carboxamide + Fumarate  (cytosol)
   Genes: purB [WP_075152845_1]

4. Phosphoribosylaminoimidazolecarboxamide formyltransferase, EC 2.1.2.3
   10-Formyltetrahydrofolate + 5-Amino-1-(5-Phospho-D-ribosyl)imidazole-4-carboxamide ⇌ 5-Formamido-1-(5-phospho-D-ribosyl)imidazole-4-carboxamide + 5,6,7,8-Tetrahydrofolate  (cytosol)
   Genes: purH [WP_075150730_1]

5. IMP cyclohydrolase, EC 3.5.4.10
   H2O + IMP ⇌ 5-Formamido-1-(5-phospho-D-ribosyl)imidazole-4-carboxamide  (cytosol)
   Genes: purH [WP_075150730_1]

6. Phosphoribosylglycinamide formyltransferase, EC 2.1.2.2
   10-Formyltetrahydrofolate + N1-(5-Phospho-D-ribosyl)glycinamide ⇌ N2-Formyl-N1-(5-phospho-D-ribosyl)glycinamide + H+ + 5,6,7,8-Tetrahydrofolate  (cytosol)
   Genes: purN [WP_066575318_1] or purT [WP_075152767_1]

7. Phosphoribosylformylglycinamidine synthase, EC 6.3.5.3
   ATP + N2-Formyl-N1-(5-phospho-D-ribosyl)glycinamide + L-Glutamine + H2O → ADP + 2-(Formamido)-N1-(5-phospho-D-ribosyl)acetamidine + L-Glutamate + H+ + Phosphate  (cytosol)
   Genes: purL [WP_066575476_1]

8. Phosphoribosylaminoimidazole synthase, EC 6.3.3.1
   ATP + 2-(Formamido)-N1-(5-phospho-D-ribosyl)acetamidine → ADP + 5-amino-1-(5-phospho-D-ribosyl)imidazole + 2 H+ + Phosphate  (cytosol)
   Genes: purM [WP_075152096_1]

9. Aspartate carbamoyltransferase, EC 2.1.3.2
   L-Aspartate + Carbamoyl phosphate → N-Carbamoyl-L-aspartate + H+ + Phosphate  (cytosol)
   Genes: BRX40_RS13500 [WP_066579955_1]

10. Dihydroorotase, EC 3.5.2.3
   (S)-Dihydroorotate + H2O ⇌ N-Carbamoyl-L-aspartate + H+  (cytosol)
   Genes: BRX40_RS16745 [WP_066580523_1] or BRX40_RS04505 [WP_075150799_1] or BRX40_RS13495 [WP_075151949_1] or BRX40_RS18755 [WP_075152627_1]

11. CTP synthase (glutamine), EC 6.3.4.2
   ATP + L-Glutamine + H2O + UTP → ADP + CTP + L-Glutamate + 2 H+ + Phosphate  (cytosol)
   Genes: BRX40_RS15130 [WP_075152167_1]

12. Dihydoorotic acid dehydrogenase (quinone8)
   (S)-Dihydroorotate + Ubiquinone-8 → Orotate + Ubiquinol-8  (cytosol)
   Genes: WP_075153102.1

13. Orotate phosphoribosyltransferase, EC 2.4.2.10
   Orotidine 5'-phosphate + Diphosphate ⇌ Orotate + 5-Phospho-alpha-D-ribose 1-diphosphate  (cytosol)
   Genes: pyrE [WP_066581294_1]

14. Glutamine phosphoribosyldiphosphate amidotransferase, EC 2.4.2.14
   L-Glutamine + H2O + 5-Phospho-alpha-D-ribose 1-diphosphate → L-Glutamate + Diphosphate + 5-Phospho-beta-D-ribosylamine  (cytosol)
   Genes: hisH [WP_075151427_1] or purF [WP_075152597_1]

15. Phosphoribosylglycinamide synthase, EC 6.3.4.13
   ATP + Glycine + 5-Phospho-beta-D-ribosylamine ⇌ ADP + N1-(5-Phospho-D-ribosyl)glycinamide + H+ + Phosphate  (cytosol)
   Genes: purD [WP_075151225_1] or purM [WP_075152096_1]

16. GAR transformylase-T, EC 2.1.2.-
   ATP + Formate + N1-(5-Phospho-D-ribosyl)glycinamide → ADP + N2-Formyl-N1-(5-phospho-D-ribosyl)glycinamide + H+ + Phosphate  (cytosol)
   Genes: purT [WP_075152767_1]

17. Dihydroorotic acid (menaquinone-8)
   (S)-Dihydroorotate + Menaquinone 8 → Menaquinol 8 + Orotate  (cytosol)
   Genes: WP_075153102.1

18. Dihydoorotic acid dehydrogenase  irreversible, EC 1.3.99.11
   (S)-Dihydroorotate + O2 → Hydrogen peroxide + Orotate  (cytosol)
   Genes: WP_075153102.1

19. IMP dehydrogenase, EC 1.1.1.205
   H2O + IMP + Nicotinamide adenine dinucleotide → H+ + Nicotinamide adenine dinucleotide - reduced + Xanthosine 5'-phosphate  (cytosol)
   Genes: guaB [WP_066577762_1] or BRX40_RS07135 [WP_075151138_1]

20. GMP synthase, EC 6.3.5.2
   ATP + Ammonium + Xanthosine 5'-phosphate → AMP + GMP + 2 H+ + Diphosphate  (cytosol)
   Genes: guaA [WP_066575520_1] or BRX40_RS07675 [WP_075151197_1]

21. GMP synthase, EC 6.3.5.2
   ATP + L-Glutamine + H2O + Xanthosine 5'-phosphate → AMP + L-Glutamate + GMP + 2 H+ + Diphosphate  (cytosol)
   Genes: guaA [WP_066575520_1] or BRX40_RS07675 [WP_075151197_1]

22. Orotidine-5'-phosphate decarboxylase, EC 4.1.1.23
   H+ + Orotidine 5'-phosphate → CO2 + UMP  (cytosol)
   Genes: pyrF [WP_066575332_1]

23. Phosphoribosylaminoimidazolesuccinocarboxamide synthase, EC 6.3.2.6
   5-amino-1-(5-phospho-D-ribosyl)imidazole-4-carboxylate + L-Aspartate + ATP → (S)-2-[5-Amino-1-(5-phospho-D-ribosyl)imidazole-4-carboxamido]succinate + ADP + H+ + Phosphate  (cytosol)
   Genes: purC [WP_075151176_1]

Genes: purB, BRX40_RS04800, purH, BRX40_RS13500, BRX40_RS15130, WP_075153102.1, BRX40_RS16745, BRX40_RS04505, BRX40_RS13495, BRX40_RS18755, purN, purT, hisH, purF, guaA, BRX40_RS07675, guaB, BRX40_RS07135, pyrF, pyrE, purD, purM, purC, purL

Subsystem: Purine and Pyrimidine Biosynthesis